A KEGG organism pathway
Organism: Neobacillus niacini (Prokaryotes > Bacteria > Bacilli > Neobacillus)
Projected from a reference pathway through KEGG orthologs, so not all of it need apply to this organism.
Only part of this genome's gene assignments is listed here.

Reaction sequence 1:
Step 1: Phosphoenolpyruvate + CO2 => Oxaloacetate. Orthophosphate + Oxaloacetate <=> H2O + Phosphoenolpyruvate + CO2 (R00345, EC 4.1.1.31). Catalysed by phosphoenolpyruvate carboxylase: ppc (ACN6MT_26085).
Step 2: Oxaloacetate <=> (S)-Malate. (S)-Malate + NAD+ <=> Oxaloacetate + NADH + H+ (R00342, EC 1.1.1.37). Catalysed by malate dehydrogenase: mdh (ACN6MT_11620).

Further reactions:
* Pyruvate <=> Acetyl-CoA. 2 Reduced ferredoxin + Acetyl-CoA + CO2 + 2 H+ <=> 2 Oxidized ferredoxin + Pyruvate + CoA (R01196, EC 1.2.7.1). Catalysed by pyruvate ferredoxin oxidoreductase alpha subunit: ACN6MT_25945.
* Pyruvate + Thiamin diphosphate => 2-(alpha-Hydroxyethyl)thiamine diphosphate. Pyruvate + Thiamin diphosphate <=> 2-(alpha-Hydroxyethyl)thiamine diphosphate + CO2 (R00014, EC 1.2.4.1). Catalysed by pyruvate dehydrogenase E1 component subunit alpha: pdhA (ACN6MT_25665).
* 2-(alpha-Hydroxyethyl)thiamine diphosphate + Enzyme N6-(lipoyl)lysine <=> [Dihydrolipoyllysine-residue acetyltransferase] S-acetyldihydrolipoyllysine + Thiamin diphosphate (R03270, EC 1.2.4.1). Catalysed by pyruvate dehydrogenase E1 component subunit alpha: pdhA.
* Enzyme N6-(dihydrolipoyl)lysine <=> Enzyme N6-(lipoyl)lysine. Enzyme N6-(dihydrolipoyl)lysine + NAD+ <=> Enzyme N6-(lipoyl)lysine + NADH + H+ (R07618, EC 1.8.1.4). Catalysed by dihydrolipoyl dehydrogenase: lpdA (ACN6MT_00365), lpdA (ACN6MT_13435), lpdA (ACN6MT_17360), lpdA (ACN6MT_19240), lpdA (ACN6MT_25650).
* Pyruvate <=> Phosphoenolpyruvate. ATP + Pyruvate + Orthophosphate <=> AMP + Phosphoenolpyruvate + Diphosphate (R00206, EC 2.7.9.1). Catalysed by pyruvate, orthophosphate dikinase: ppdK (ACN6MT_16140).
* Acetyl-CoA <=> Acetyl phosphate. Acetyl-CoA + Orthophosphate <=> CoA + Acetyl phosphate (R00230, EC 2.3.1.8). Catalysed by phosphate acetyltransferase: pta (ACN6MT_04935).
* Phosphoenolpyruvate => Pyruvate. ATP + Pyruvate <=> ADP + Phosphoenolpyruvate (R00200, EC 2.7.1.40). Catalysed by pyruvate kinase: pyk (ACN6MT_11590).
* Acetate <=> Acetyl-CoA. ATP + Acetate + CoA <=> ADP + Acetyl-CoA + Orthophosphate (R00229, EC 6.2.1.13). Catalysed by acetate---CoA ligase (ADP-forming) subunit alpha: ACN6MT_17240.
* Acetyl-CoA + Formate <=> Pyruvate. Acetyl-CoA + Formate <=> CoA + Pyruvate (R00212, EC 2.3.1.54). Catalysed by formate C-acetyltransferase: pflB (ACN6MT_15010).
* Acetate <=> Acetyl adenylate. ATP + Acetate <=> Diphosphate + Acetyl adenylate (R00316, EC 6.2.1.1). Catalysed by acetyl-CoA synthetase: acsA (ACN6MT_11095).
* Acetyl adenylate <=> Acetyl-CoA. Acetyl adenylate + CoA <=> AMP + Acetyl-CoA (R00236, EC 6.2.1.1). Catalysed by acetyl-CoA synthetase: acsA.
* Acetyl-CoA => (S)-Malate. (S)-Malate + CoA <=> Acetyl-CoA + H2O + Glyoxylate (R00472, EC 2.3.3.9). Catalysed by malate synthase: ACN6MT_17670.
* Pyruvate => Oxaloacetate. ATP + Pyruvate + HCO3- <=> ADP + Orthophosphate + Oxaloacetate (R00344, EC 6.4.1.1). Catalysed by pyruvate carboxylase: pyc (ACN6MT_25545).
* Acetyl-CoA => Malonyl-CoA. ATP + Acetyl-CoA + HCO3- <=> ADP + Orthophosphate + Malonyl-CoA (R00742, EC 6.4.1.2). Catalysed by acetyl-CoA carboxylase, biotin carboxylase subunit: accC (ACN6MT_13335), accC (ACN6MT_23175); acetyl-CoA carboxylase carboxyl transferase subunit beta: accD (ACN6MT_11575).
* Oxaloacetate <=> Phosphoenolpyruvate. ATP + Oxaloacetate <=> ADP + Phosphoenolpyruvate + CO2 (R00341, EC 4.1.1.49). Catalysed by phosphoenolpyruvate carboxykinase (ATP): pckA (ACN6MT_10835).
* Phosphoenolpyruvate => Pyruvate. Nucleoside triphosphate + Pyruvate <=> NDP + Phosphoenolpyruvate (R02320, EC 2.7.1.40). Catalysed by pyruvate kinase: pyk.
* (S)-Malate <=> Fumarate. (S)-Malate <=> Fumarate + H2O (R01082, EC 4.2.1.2). Catalysed by fumarate hydratase, class II: fumC (ACN6MT_26965).
* Acetaldehyde <=> Acetyl-CoA. Acetaldehyde + CoA + NAD+ <=> Acetyl-CoA + NADH + H+ (R00228, EC 1.2.1.10). Catalysed by acetaldehyde dehydrogenase / alcohol dehydrogenase: adhE (ACN6MT_26080), adhE (ACN6MT_29080).
* Ethanol <=> Acetaldehyde. Ethanol + NAD+ <=> Acetaldehyde + NADH + H+ (R00754, EC 1.1.1.1). Catalysed by alcohol dehydrogenase: ACN6MT_17195, ACN6MT_22040; acetaldehyde dehydrogenase / alcohol dehydrogenase: adhE.
* Methylglyoxal <=> (S)-Lactaldehyde. (S)-Lactaldehyde + NADP+ <=> Methylglyoxal + NADPH + H+ (R02260, EC 1.1.1.283). Catalysed by methylglyoxal/glyoxal reductase: ACN6MT_08685.

This pathway is Pyruvate metabolism - Neobacillus niacini.
KEGG pathway nna00620
Class: Metabolism > Carbohydrate metabolism

Modules complete in this genome:
* Phosphate acetyltransferase-acetate kinase pathway, acetyl-CoA => acetate (M00579)
* CAM (Crassulacean acid metabolism), dark (M00168)
